Alanine, aspartate and glutamate metabolism in Brettanomyces bruxellensis
Subsystem of ecModel_batch (Yeast-Species-GEMs, ec_Dekkera_bruxellensis_GEM), a genome-scale metabolic model of Brettanomyces bruxellensis. It holds 43 reactions and 25 genes.

- 5'-phosphoribosyl-4-(N-succinocarboxamide)-5-aminoimidazole -> AICAR + fumarate in the cytoplasm. adenylosuccinate lyase (AICAR) (EC 4.3.2.2), encoded by ADE13 [Dekkera_bruxellensis@Seq_4651].
- AMP + fumarate -> adenylo-succinate in the cytoplasm. adenylosuccinate lyase (reversible) (EC 4.3.2.2), encoded by ADE13 [Dekkera_bruxellensis@Seq_4651].
- adenylo-succinate -> AMP + fumarate in the cytoplasm. adenylosuccinate lyase (EC 4.3.2.2), encoded by ADE13 [Dekkera_bruxellensis@Seq_4651].
- fumarate + L-arginine -> (N(omega)-L-arginino)succinic acid in the cytoplasm. argininosuccinate lyase (reversible) (EC 4.3.2.1), encoded by ARG4 [YHR018C].
- (N(omega)-L-arginino)succinic acid -> fumarate + L-arginine in the cytoplasm. argininosuccinate lyase (EC 4.3.2.1), encoded by ARG4 [YHR018C].
- (N(omega)-L-arginino)succinic acid + AMP + diphosphate + H+ -> ATP + L-aspartate + L-citrulline in the cytoplasm. argininosuccinate synthase (reversible) (EC 6.3.4.5), encoded by ARG1 [A0A3F2Y6D1_DEKBR].
- ATP + L-aspartate + L-citrulline -> (N(omega)-L-arginino)succinic acid + AMP + diphosphate + H+ in the cytoplasm. argininosuccinate synthase (EC 6.3.4.5), encoded by ARG1 [A0A3F2Y6D1_DEKBR].
- ATP + H2O + L-aspartate + L-glutamine -> AMP + diphosphate + H+ + L-asparagine + L-glutamate in the cytoplasm. asparagine synthase (glutamine-hydrolysing) (EC 6.3.5.4), encoded by ASN2 [YGR124W] or ASN1 [A0A3F2Y0U6_DEKBR].
- H2O + L-asparagine -> ammonium + L-aspartate in the cytoplasm. L-asparaginase (EC 3.5.1.1), encoded by ASP1 [YDR321W].
- carbamoyl phosphate + L-aspartate -> H+ + N-carbamoyl-L-aspartate + phosphate in the cytoplasm. aspartate carbamoyltransferase (EC 2.1.3.2, 6.3.5.5), encoded by URA2 [A0A3F2Y751_DEKBR].
- GTP + IMP + L-aspartate + 5.0505e-05 prot_A0A3F2Y5R6 -> adenylo-succinate + GDP + 2 H+ + phosphate in the cytoplasm. adenylosuccinate synthase (No1), encoded by ADE12 [A0A3F2Y5R6_DEKBR].
- 2-oxoglutarate + L-aspartate -> pmet_r_0216 in the cytoplasm. aspartate transaminase (arm), encoded by AAT2 [A0A3F2Y338_DEKBR] or AAT1 [A0A3F2XY64_DEKBR].
- pmet_r_0216 + 5.2411e-07 prot_A0A3F2Y338 -> L-glutamate + oxaloacetate in the cytoplasm. aspartate transaminase (No1), encoded by AAT2 [A0A3F2Y338_DEKBR].
- H2O + L-glutamate + NAD -> 2-oxoglutarate + ammonium + H+ + NADH in the cytoplasm. glutamate dehydrogenase (NAD) (EC 1.4.1.2), encoded by GDH2 [A0A3F2Y336_DEKBR].
- 2-oxoglutarate + gamma-aminobutyrate -> L-glutamate + succinic semialdehyde in the cytoplasm. 4-aminobutyrate transaminase (EC 2.6.1.19), encoded by UGA1 [Dekkera_bruxellensis@Seq_1469].
- H+ + L-glutamate + 4.6874e-06 prot_A0A3F2Y8I8 -> carbon dioxide + gamma-aminobutyrate in the cytoplasm. glutamate decarboxylase (No1), encoded by GAD1 [A0A3F2Y8I8_DEKBR].
- ammonium + ATP + L-glutamate + 5.2709e-06 prot_A0A3F2Y5F6 -> ADP + H+ + L-glutamine + phosphate in the cytoplasm. glutamine synthetase (No1), encoded by GLN1 [A0A3F2Y5F6_DEKBR].
- 2 ATP + bicarbonate + H2O + L-glutamine -> 2 ADP + carbamoyl phosphate + 2 H+ + L-glutamate + phosphate in the cytoplasm. carbamoyl-phosphate synthase (glutamine-hydrolysing) (EC 2.1.3.2, 6.3.5.5), encoded by URA2 [A0A3F2Y751_DEKBR] and CPA2 [YJR109C] and CPA1 [A0A3F2Y4V0_DEKBR].
- L-glutamate + oxaloacetate -> pmet_r_0216_REV in the cytoplasm. aspartate transaminase (reversible) (arm), encoded by AAT2 [A0A3F2Y338_DEKBR] or AAT1 [A0A3F2XY64_DEKBR].
- 4.1459e-07 prot_A0A3F2Y338 + pmet_r_0216_REV -> 2-oxoglutarate + L-aspartate in the cytoplasm. aspartate transaminase (reversible) (No1), encoded by AAT2 [A0A3F2Y338_DEKBR].
- 2-oxoglutarate + ammonium + H+ + NADPH -> H2O + L-glutamate + NADP(+) in the cytoplasm. glutamate dehydrogenase (NADP) (EC 1.4.1.4), encoded by GDH3 [A0A3F2Y202_DEKBR] or GDH1 [YOR375C].
- H2O + NADP(+) + succinic semialdehyde + 1.2291e-05 prot_A0A3F2Y924 -> 2 H+ + NADPH + succinate in the cytoplasm. succinate-semialdehyde dehydrogenase (NADP) (No1), encoded by UGA2 [A0A3F2Y924_DEKBR].
- 2-oxoglutarate + H+ + L-glutamine + NADH -> 2 L-glutamate + NAD in the cytoplasm. glutamate synthase (NADH2) (EC 1.4.1.14), encoded by GLT1 [A0A3F2Y2L1_DEKBR].
- 2-oxoglutarate + erythro-4-hydroxy-L-glutamic acid + 8.6266e-07 prot_A0A3F2Y338 -> 4-hydroxy-2-oxoglutarate + L-glutamate in the cytoplasm. L-erythro-4-hydroxyglutamate:2-oxoglutarate aminotransferase (No1), encoded by AAT2 [A0A3F2Y338_DEKBR].
- 4.1459e-07 prot_A0A3F2XY64 + pmet_r_0216_REV -> 2-oxoglutarate + L-aspartate in the cytoplasm. aspartate transaminase (reversible) (No2), encoded by AAT1 [A0A3F2XY64_DEKBR].
- D-fructose 6-phosphate + L-glutamine -> alpha-D-glucosamine 6-phosphate + L-glutamate in the cytoplasm. glutamine-fructose-6-phosphate transaminase (EC 2.6.1.16), encoded by GFA1 [A0A3F2Y249_DEKBR].
- H2O + L-glutamine + PRPP + 1.3355e-07 prot_A0A3F2Y857 -> 5-phosphoribosylamine + diphosphate + L-glutamate in the cytoplasm. phosphoribosylpyrophosphate amidotransferase (No1), encoded by ADE4 [A0A3F2Y857_DEKBR].
- pmet_r_0216 + 5.2411e-07 prot_A0A3F2XY64 -> L-glutamate + oxaloacetate in the cytoplasm. aspartate transaminase (No2), encoded by AAT1 [A0A3F2XY64_DEKBR].
- glyoxylate + L-alanine -> L-glycine + pyruvate in the cytoplasm. alanine glyoxylate aminotransferase (EC 2.6.1.44), encoded by AGX1 [A0A3F2Y1U9_DEKBR].
- 2-oxoglutarate + L-alanine -> L-glutamate + pyruvate in the mitochondrion. L-alanine transaminase (EC 2.6.1.2), encoded by ALT1 [A0A3F2Y8C3_DEKBR].
- L-glutamate + pyruvate -> 2-oxoglutarate + L-alanine in the mitochondrion. L-alanine transaminase (reversible) (EC 2.6.1.2), encoded by ALT1 [A0A3F2Y8C3_DEKBR].
- 2-oxoglutarate [mitochondrion] + erythro-4-hydroxy-L-glutamic acid [mitochondrion] + 8.6266e-07 prot_A0A3F2XY64 [cytoplasm] -> 4-hydroxy-2-oxoglutarate [mitochondrion] + L-glutamate [mitochondrion]. L-erythro-4-hydroxyglutamate:2-oxoglutarate aminotransferase (No1), encoded by AAT1 [A0A3F2XY64_DEKBR].
- L-glutamate [mitochondrion] + oxaloacetate [mitochondrion] + 4.1459e-07 prot_A0A3F2XY64 [cytoplasm] -> 2-oxoglutarate [mitochondrion] + L-aspartate [mitochondrion]. aspartate transaminase (No1), encoded by AAT1 [A0A3F2XY64_DEKBR].
- H+ [mitochondrion] + L-glutamate [mitochondrion] + NADH [mitochondrion] + 1.1111e-05 prot_A0A3F2Y913 [cytoplasm] -> 1-pyrroline-5-carboxylate [mitochondrion] + 2 H2O [mitochondrion] + NAD [mitochondrion]. 1-pyrroline-5-carboxylate dehydrogenase (reversible) (No1), encoded by PUT2 [A0A3F2Y913_DEKBR].
- 1-pyrroline-5-carboxylate [mitochondrion] + 2 H2O [mitochondrion] + NAD [mitochondrion] + 1.1111e-05 prot_A0A3F2Y913 [cytoplasm] -> H+ [mitochondrion] + L-glutamate [mitochondrion] + NADH [mitochondrion]. 1-pyrroline-5-carboxylate dehydrogenase (No1), encoded by PUT2 [A0A3F2Y913_DEKBR].
- 2-oxoglutarate [peroxisome] + L-aspartate [peroxisome] + 5.2411e-07 prot_A0A3F2Y338 [cytoplasm] -> L-glutamate [peroxisome] + oxaloacetate [peroxisome]. aspartate transaminase (No1), encoded by AAT2 [A0A3F2Y338_DEKBR].
- 3-(4-hydroxyphenyl)pyruvate [peroxisome] + L-glutamate [peroxisome] + 4.1459e-07 prot_A0A3F2Y338 [cytoplasm] -> 2-oxoglutarate [peroxisome] + L-tyrosine [peroxisome]. tyrosine transaminase (No1), encoded by AAT2 [A0A3F2Y338_DEKBR].
- 2-oxoglutarate [peroxisome] + erythro-4-hydroxy-L-glutamic acid [peroxisome] + 8.6266e-07 prot_A0A3F2Y338 [cytoplasm] -> 4-hydroxy-2-oxoglutarate [peroxisome] + L-glutamate [peroxisome]. L-erythro-4-hydroxyglutamate:2-oxoglutarate aminotransferase (No1), encoded by AAT2 [A0A3F2Y338_DEKBR].
- L-glutamate [peroxisome] + oxaloacetate [peroxisome] + 4.1459e-07 prot_A0A3F2Y338 [cytoplasm] -> 2-oxoglutarate [peroxisome] + L-aspartate [peroxisome]. aspartate transaminase (reversible) (No1), encoded by AAT2 [A0A3F2Y338_DEKBR].
- 1-pyrroline-3-hydroxy-5-carboxylic acid [mitochondrion] + 2 H2O [mitochondrion] + NAD [mitochondrion] + 1.1111e-05 prot_A0A3F2Y913 [cytoplasm] -> erythro-4-hydroxy-L-glutamic acid [mitochondrion] + H+ [mitochondrion] + NADH [mitochondrion]. L-1-pyrroline-3-hydroxy-5-carboxylate dehydrogenase (No1), encoded by PUT2 [A0A3F2Y913_DEKBR].
- erythro-4-hydroxy-L-glutamic acid [mitochondrion] + H+ [mitochondrion] + NADH [mitochondrion] + 1.1111e-05 prot_A0A3F2Y913 [cytoplasm] -> 1-pyrroline-3-hydroxy-5-carboxylic acid [mitochondrion] + 2 H2O [mitochondrion] + NAD [mitochondrion]. L-1-pyrroline-3-hydroxy-5-carboxylate dehydrogenase (reversible) (No1), encoded by PUT2 [A0A3F2Y913_DEKBR].
- erythro-4-hydroxy-L-glutamic acid [mitochondrion] + 2 H+ [mitochondrion] + NADH [mitochondrion] + 1.1111e-05 prot_A0A3F2Y913 [cytoplasm] -> H2O [mitochondrion] + L-4-hydroxyglutamic semialdehyde [mitochondrion] + NAD [mitochondrion]. L-4-hydroxyglutamate semialdehyde dehydrogenase (reversible) (No1), encoded by PUT2 [A0A3F2Y913_DEKBR].
- H2O [mitochondrion] + L-4-hydroxyglutamic semialdehyde [mitochondrion] + NAD [mitochondrion] + 1.1111e-05 prot_A0A3F2Y913 [cytoplasm] -> erythro-4-hydroxy-L-glutamic acid [mitochondrion] + 2 H+ [mitochondrion] + NADH [mitochondrion]. L-4-hydroxyglutamate semialdehyde dehydrogenase (No1), encoded by PUT2 [A0A3F2Y913_DEKBR].